MapMan bin: Photosynthesis > photophosphorylation > photosystem II > photosynthetic acclimation
Species: Brassica oleracea
Database: MapMan bin assignment (PLAZA 5.0)
Identifier: 1.1.1.5
Parent bin: Photosynthesis > photophosphorylation > photosystem II
Child terms with annotated genes: Photosynthesis > photophosphorylation > photosystem II > photosynthetic acclimation > regulatory phosphorylation (4); Photosynthesis > photophosphorylation > photosystem II > photosynthetic acclimation > regulatory acetylation (1); Photosynthesis > photophosphorylation > photosystem II > photosynthetic acclimation > non-photochemical quenching (NPQ) (18); Photosynthesis > photophosphorylation > photosystem II > photosynthetic acclimation > thylakoid grana stacking (11); Photosynthesis > photophosphorylation > photosystem II > photosynthetic acclimation > acclimation factor activities (10)

Photosynthesis > photophosphorylation > photosystem II > photosynthetic acclimation > regulatory phosphorylation (4):
- BolC3t12588H
- BolC4t23569H
- BolC6t39323H
- BolC7t46051H

Photosynthesis > photophosphorylation > photosystem II > photosynthetic acclimation > regulatory acetylation (1):
- BolC5t32672H

Photosynthesis > photophosphorylation > photosystem II > photosynthetic acclimation > non-photochemical quenching (NPQ) (18):
BolC8t47572H, BolC5t29425H, BolC1t02342H, BolC7t42992H, BolC9t54020H, BolSC46t61034H, BolSC29t60590H, BolC4t22626H, BolSC35t60749H, BolC7t46320H, BolC7t46295H, BolC9t55314H, BolC3t18966H, BolC6t35202H, BolC9t56930H, BolSC46t61001H, BolSC47t61096H, BolC1t00776H

Photosynthesis > photophosphorylation > photosystem II > photosynthetic acclimation > thylakoid grana stacking (11):
- BolC1t01152H
- BolC2t09244H
- BolC2t09842H
- BolC3t12938H
- BolC3t16165H
- BolC3t20119H
- BolC4t21765H
- BolC4t28733H
- BolC6t35834H
- BolC6t39912H
- BolC9t53012H

Photosynthesis > photophosphorylation > photosystem II > photosynthetic acclimation > acclimation factor activities (10):
BolC1t00447H BolC1t02394H BolC3t18613H BolC4t26112H BolC5t30891H BolC5t34214H BolC6t37045H BolC7t46066H BolC8t51677H BolC9t53138H
